# Phosphotransferase system (PTS) - Acinetobacter tibetensis
KEGG pathway atz02060
Organism: Acinetobacter tibetensis (Prokaryotes > Bacteria > other Gammaproteobacteria > Acinetobacter)
Genes are placed on KEGG's reference pathway by orthology. The organism may not use every step.
Class: Environmental Information Processing > Membrane transport

## Interactions and regulation (reference wiring, genes placed by orthology)
  ptsP activates M5E07_02810 [ptsO] by phosphorylation.

## Genes
  ptsP (M5E07_14070): phosphoenolpyruvate--protein phosphotransferase [K08484; EC 2.7.3.9]
  M5E07_02810: HPr family phosphocarrier protein [K08485]
